L-serine biosynthesis in Sphingobium boeckii

Class: Amino-acid biosynthesis. Proteins placed by automatic annotation (unreviewed entries).

Sub-pathway: L-serine from 3-phospho-D-glycerate
Step 1 of 3: phosphoglycerate dehydrogenase (EC 1.1.1.95). Genes: FHS49_000545 (A0A7W9AF94)
  (2R)-3-phosphoglycerate + NAD(+) = 3-phosphooxypyruvate + NADH + H(+) [RHEA:12641]
Step 2 of 3: phosphoserine transaminase (EC 2.6.1.52). Genes: FHS49_000546 (A0A7W9AFB1)
  O-phospho-L-serine + 2-oxoglutarate = 3-phosphooxypyruvate + L-glutamate [RHEA:14329]
Step 3 of 3: phosphoserine phosphatase (EC 3.1.3.3). Genes: FHS49_003497 (A0A7W9EFT9)
  O-phospho-D-serine + H2O = D-serine + phosphate [RHEA:24873]
  O-phospho-L-serine + H2O = L-serine + phosphate [RHEA:21208]
